Organism: Zea mays M162W
Source: MaizeGDB_E2P2_M162W E2P2 pathway table (computationally predicted pathway/genome database)

Steps:
1. UDP-α-D-glucose + scopoletin => H+ + scopolin + UDP (EC 2.4.1.128)
   enzyme: scopoletin glucosyltransferase, encoded by Zm00033ab059850, Zm00033ab074540, Zm00033ab168460, Zm00033ab309430, Zm00033ab373940, Zm00033ab423340

Genes (6): Zm00033ab059850, Zm00033ab074540, Zm00033ab168460, Zm00033ab309430, Zm00033ab373940, Zm00033ab423340

This is the pathway scopolin biosynthesis

Identifier: PWY4FS-10
Pathway class: Coumarins Biosynthesis
Evidence in the reference record: computational

Summary (from the reference record of this pathway):
Glycosylation of plant secondary metabolites helps them in their stabilization, solubilization or transport [PMID 11469580]. Scopolin is a glucosylated derivative of scopoletin, a well known coumarin with antimicrobial properties. In tobacco, scopolin accumulates in large amounts during the hypersensitive response (HR) to tobacco mosaic virus (TMV). Over-expression of a scopoletin glucosyltransferase, the enzyme involved in the 7-O-glucosylation of scopoletin, in tobacco caused early development of lesions during the hypersensitive response to TMV [PMID 15159640]. A similar study with transgenic tobacco plants over-expressing scopoletin glucosyltransferase showed enhanced resistance against infection with potato virus Y (PVY) [PMID 15509841].
